Purine metabolism - Skermania pinensis
KEGG pathway spin00230
Organism: Skermania pinensis (Prokaryotes > Bacteria > Actinomycetota > Skermania)
The steps and any description are KEGG's general ones. This genome's genes are matched to them by orthology.
Class: Metabolism > Nucleotide metabolism

[De novo purine biosynthesis, PRPP + glutamine => IMP (module M00048, complete in this genome)]
1. 5-Phospho-alpha-D-ribose 1-diphosphate + L-Glutamine => 5-Phosphoribosylamine. 5-Phosphoribosylamine + Diphosphate + L-Glutamate <=> L-Glutamine + 5-Phospho-alpha-D-ribose 1-diphosphate + H2O (R01072, EC 2.4.2.14). Catalysed by amidophosphoribosyltransferase: purF (KV203_16855).
2. 5-Phosphoribosylamine => 5'-Phosphoribosylglycinamide. ATP + 5-Phosphoribosylamine + Glycine <=> ADP + Orthophosphate + 5'-Phosphoribosylglycinamide (R04144, EC 6.3.4.13). Catalysed by phosphoribosylamine---glycine ligase: purD (KV203_16975).
3. 5'-Phosphoribosylglycinamide => 5'-Phosphoribosyl-N-formylglycinamide. 10-Formyltetrahydrofolate + 5'-Phosphoribosylglycinamide <=> Tetrahydrofolate + 5'-Phosphoribosyl-N-formylglycinamide (R04325, EC 2.1.2.2). Catalysed by phosphoribosylglycinamide formyltransferase 1: purN (KV203_15225).
4. 5'-Phosphoribosyl-N-formylglycinamide => 2-(Formamido)-N1-(5'-phosphoribosyl)acetamidine. ATP + 5'-Phosphoribosyl-N-formylglycinamide + L-Glutamine + H2O <=> ADP + Orthophosphate + 2-(Formamido)-N1-(5'-phosphoribosyl)acetamidine + L-Glutamate (R04463, EC 6.3.5.3). Catalysed by phosphoribosylformylglycinamidine synthase subunit PurS: purS (KV203_16905); phosphoribosylformylglycinamidine synthase subunit PurQ / glutaminase: purQ (KV203_16900); phosphoribosylformylglycinamidine synthase subunit PurL: purL (KV203_16880).
5. 2-(Formamido)-N1-(5'-phosphoribosyl)acetamidine => Aminoimidazole ribotide. ATP + 2-(Formamido)-N1-(5'-phosphoribosyl)acetamidine <=> ADP + Orthophosphate + Aminoimidazole ribotide (R04208, EC 6.3.3.1). Catalysed by phosphoribosylformylglycinamidine cyclo-ligase: purM (KV203_16850).
6. Aminoimidazole ribotide => 5-Carboxyamino-1-(5-phospho-D-ribosyl)imidazole. ATP + Aminoimidazole ribotide + HCO3- <=> ADP + Orthophosphate + 5-Carboxyamino-1-(5-phospho-D-ribosyl)imidazole (R07404, EC 6.3.4.18). Catalysed by 5-(carboxyamino)imidazole ribonucleotide synthase: KV203_15625.
7. 5-Carboxyamino-1-(5-phospho-D-ribosyl)imidazole <=> 1-(5-Phospho-D-ribosyl)-5-amino-4-imidazolecarboxylate (R07405, EC 5.4.99.18). Catalysed by 5-(carboxyamino)imidazole ribonucleotide mutase: purE (KV203_15620).
8. 1-(5-Phospho-D-ribosyl)-5-amino-4-imidazolecarboxylate <=> 1-(5'-Phosphoribosyl)-5-amino-4-(N-succinocarboxamide)-imidazole. ATP + 1-(5-Phospho-D-ribosyl)-5-amino-4-imidazolecarboxylate + L-Aspartate <=> ADP + Orthophosphate + 1-(5'-Phosphoribosyl)-5-amino-4-(N-succinocarboxamide)-imidazole (R04591, EC 6.3.2.6). Catalysed by phosphoribosylaminoimidazole-succinocarboxamide synthase: KV203_16940.
9. 1-(5'-Phosphoribosyl)-5-amino-4-(N-succinocarboxamide)-imidazole <=> 1-(5'-Phosphoribosyl)-5-amino-4-imidazolecarboxamide. 1-(5'-Phosphoribosyl)-5-amino-4-(N-succinocarboxamide)-imidazole <=> Fumarate + 1-(5'-Phosphoribosyl)-5-amino-4-imidazolecarboxamide (R04559, EC 4.3.2.2). Catalysed by adenylosuccinate lyase: purB (KV203_16955).
10. 1-(5'-Phosphoribosyl)-5-amino-4-imidazolecarboxamide => 1-(5'-Phosphoribosyl)-5-formamido-4-imidazolecarboxamide. 10-Formyltetrahydrofolate + 1-(5'-Phosphoribosyl)-5-amino-4-imidazolecarboxamide <=> Tetrahydrofolate + 1-(5'-Phosphoribosyl)-5-formamido-4-imidazolecarboxamide (R04560, EC 2.1.2.3). Catalysed by phosphoribosylaminoimidazolecarboxamide formyltransferase / IMP cyclohydrolase: purH (KV203_15220).
11. 1-(5'-Phosphoribosyl)-5-formamido-4-imidazolecarboxamide <=> IMP. IMP + H2O <=> 1-(5'-Phosphoribosyl)-5-formamido-4-imidazolecarboxamide (R01127, EC 3.5.4.10). Catalysed by phosphoribosylaminoimidazolecarboxamide formyltransferase / IMP cyclohydrolase: purH.

[Guanine ribonucleotide biosynthesis, IMP => GDP,GTP (module M00050, complete in this genome)]
1. IMP => Xanthosine 5'-phosphate. IMP + NAD+ + H2O <=> Xanthosine 5'-phosphate + NADH + H+ (R01130, EC 1.1.1.205). Catalysed by IMP dehydrogenase: guaB (KV203_04385), KV203_04390.
2. Xanthosine 5'-phosphate => GMP. ATP + Xanthosine 5'-phosphate + Ammonia <=> AMP + Diphosphate + GMP (R01230, EC 6.3.5.2). Catalysed by GMP synthase (glutamine-hydrolysing): guaA (KV203_15035). Alternatively: ATP + Xanthosine 5'-phosphate + L-Glutamine + H2O <=> AMP + Diphosphate + GMP + L-Glutamate (R01231, EC 6.3.5.2). Catalysed by GMP synthase (glutamine-hydrolysing): guaA.
3. GMP <=> GDP. ATP + GMP <=> ADP + GDP (R00332, EC 2.7.4.8). Catalysed by guanylate kinase: gmk (KV203_09280).
4. GDP <=> GTP. ATP + GDP <=> ADP + GTP (R00330, EC 2.7.4.6). Catalysed by nucleoside-diphosphate kinase: ndk (KV203_05925).

[Adenine ribonucleotide biosynthesis, IMP => ADP,ATP (module M00049, complete in this genome)]
1. IMP => N6-(1,2-Dicarboxyethyl)-AMP. GTP + IMP + L-Aspartate <=> GDP + Orthophosphate + N6-(1,2-Dicarboxyethyl)-AMP (R01135, EC 6.3.4.4). Catalysed by adenylosuccinate synthase: KV203_17920.
2. N6-(1,2-Dicarboxyethyl)-AMP => AMP. N6-(1,2-Dicarboxyethyl)-AMP <=> Fumarate + AMP (R01083, EC 4.3.2.2). Catalysed by adenylosuccinate lyase: purB.
3. AMP <=> ADP. ATP + AMP <=> 2 ADP (R00127, EC 2.7.4.3). Catalysed by adenylate kinase: KV203_04120.
4. ADP <=> ATP. ATP + NDP <=> ADP + Nucleoside triphosphate (R00331, EC 2.7.4.6). Catalysed by nucleoside-diphosphate kinase: ndk.

[Deoxyribonucleotide biosynthesis, ADP/GDP/CDP/UDP => dATP/dGTP/dCTP/dUTP (module M00053, complete in this genome)]
1. ADP => dADP. dADP + Thioredoxin disulfide + H2O <=> Thioredoxin + ADP (R02017, EC 1.17.4.1). Catalysed by ribonucleoside-diphosphate reductase alpha chain: nrdE (KV203_12720); ribonucleoside-diphosphate reductase beta chain: nrdF (KV203_12685).
2. dADP <=> dATP. ATP + dADP <=> ADP + dATP (R01137, EC 2.7.4.6). Catalysed by nucleoside-diphosphate kinase: ndk.
3. New starting compound: GDP => dGDP. dGDP + Thioredoxin disulfide + H2O <=> GDP + Thioredoxin (R02019, EC 1.17.4.1). Catalysed by ribonucleoside-diphosphate reductase alpha chain: nrdE; ribonucleoside-diphosphate reductase beta chain: nrdF.
4. dGDP <=> dGTP. ATP + dGDP <=> ADP + dGTP (R01857, EC 2.7.4.6). Catalysed by nucleoside-diphosphate kinase: ndk.
5. New starting compound: CDP => dCDP. dCDP + Thioredoxin disulfide + H2O <=> Thioredoxin + CDP (R02024, EC 1.17.4.1). Catalysed by ribonucleoside-diphosphate reductase alpha chain: nrdE; ribonucleoside-diphosphate reductase beta chain: nrdF.
6. dCDP => dCTP. ATP + dCDP <=> ADP + dCTP (R02326, EC 2.7.4.6). Catalysed by nucleoside-diphosphate kinase: ndk.
7. New starting compound: UDP => dUDP. dUDP + Thioredoxin disulfide + H2O <=> Thioredoxin + UDP (R02018, EC 1.17.4.1). Catalysed by ribonucleoside-diphosphate reductase alpha chain: nrdE; ribonucleoside-diphosphate reductase beta chain: nrdF.
8. dUDP => dUTP. ATP + dUDP <=> ADP + dUTP (R02331, EC 2.7.4.6). Catalysed by nucleoside-diphosphate kinase: ndk.

[Adenine ribonucleotide degradation, AMP => Urate (module M00958, partly present)]
1. AMP => IMP. Reaction R00181. No gene is listed for this step.
2. IMP => Inosine. IMP + H2O <=> Inosine + Orthophosphate (R01126, EC 3.1.3.5). Catalysed by 5'-nucleotidase: KV203_02070.
3. From the substrate of step 1: AMP => Adenosine. AMP + H2O <=> Adenosine + Orthophosphate (R00183, EC 3.1.3.5). Catalysed by 5'-nucleotidase: KV203_02070.
4. Adenosine => Inosine. Adenosine + H2O <=> Inosine + Ammonia (R01560, EC 3.5.4.4). Catalysed by adenosine deaminase: KV203_16070; purine-nucleoside/S-methyl-5'-thioadenosine phosphorylase / adenosine deaminase: pgeF (KV203_07065).
5. Inosine <=> Hypoxanthine. Inosine + Orthophosphate <=> Hypoxanthine + alpha-D-Ribose 1-phosphate (R01863, EC 2.4.2.1). Catalysed by purine-nucleoside phosphorylase: KV203_16030; purine-nucleoside/S-methyl-5'-thioadenosine phosphorylase / adenosine deaminase: pgeF.
6. Hypoxanthine => Xanthine. Reaction R01768 or R01769. No gene is listed for this step.
7. Xanthine => Urate. Reaction R02103 or R02107. No gene is listed for this step.

[Guanine ribonucleotide degradation, GMP => Urate (module M00959, partly present)]
1. GMP => Guanosine. GMP + H2O <=> Guanosine + Orthophosphate (R01227, EC 3.1.3.5). Catalysed by 5'-nucleotidase: KV203_02070.
2. Guanosine <=> Guanine. Guanosine + Orthophosphate <=> Guanine + alpha-D-Ribose 1-phosphate (R02147, EC 2.4.2.1). Catalysed by purine-nucleoside phosphorylase: KV203_16030; purine-nucleoside/S-methyl-5'-thioadenosine phosphorylase / adenosine deaminase: pgeF.
3. Guanine => Xanthine. Reaction R01676. No gene is listed for this step.
4. Xanthine => Urate. Reaction R02103 or R02107. No gene is listed for this step.

[Further reactions]
5-Hydroxy-2-oxo-4-ureido-2,5-dihydro-1H-imidazole-5-carboxylate => (S)-Allantoin. 5-Hydroxy-2-oxo-4-ureido-2,5-dihydro-1H-imidazole-5-carboxylate <=> (S)-Allantoin + CO2 (R06604, EC 4.1.1.97). Catalysed by 2-oxo-4-hydroxy-4-carboxy-5-ureidoimidazoline decarboxylase: KV203_01990.
D-Ribose 5-phosphate => 5-Phospho-alpha-D-ribose 1-diphosphate. ATP + D-Ribose 5-phosphate <=> AMP + 5-Phospho-alpha-D-ribose 1-diphosphate (R01049, EC 2.7.6.1). Catalysed by ribose-phosphate pyrophosphokinase: KV203_14450.
1-(5'-Phosphoribosyl)-5-amino-4-imidazolecarboxamide <=> 5-Amino-4-imidazolecarboxyamide. 1-(5'-Phosphoribosyl)-5-amino-4-imidazolecarboxamide + Diphosphate <=> 5-Amino-4-imidazolecarboxyamide + 5-Phospho-alpha-D-ribose 1-diphosphate (R04378, EC 2.4.2.7). Catalysed by adenine phosphoribosyltransferase: KV203_08990.
Hypoxanthine => IMP. IMP + Diphosphate <=> Hypoxanthine + 5-Phospho-alpha-D-ribose 1-diphosphate (R01132, EC 2.4.2.8). Catalysed by hypoxanthine phosphoribosyltransferase: hpt (KV203_17885).
Adenine <=> Deoxyadenosine. Deoxyadenosine + Orthophosphate <=> Adenine + 2-Deoxy-D-ribose 1-phosphate (R02557, EC 2.4.2.1). Catalysed by purine-nucleoside phosphorylase: KV203_16030.
dAMP <=> dADP. ATP + dAMP <=> ADP + dADP (R01547, EC 2.7.4.3). Catalysed by adenylate kinase: KV203_04120.
dAMP <=> Deoxyadenosine. dAMP + H2O <=> Deoxyadenosine + Orthophosphate (R02088, EC 3.1.3.5). Catalysed by 5'-nucleotidase: KV203_02070.
Deoxyadenosine => Deoxyinosine. Deoxyadenosine + H2O <=> Deoxyinosine + Ammonia (R02556, EC 3.5.4.4). Catalysed by adenosine deaminase: KV203_16070.
Deoxyinosine <=> Hypoxanthine. Deoxyinosine + Orthophosphate <=> Hypoxanthine + 2-Deoxy-D-ribose 1-phosphate (R02748, EC 2.4.2.1). Catalysed by purine-nucleoside phosphorylase: KV203_16030.
AMP <=> Adenine. AMP + Diphosphate <=> Adenine + 5-Phospho-alpha-D-ribose 1-diphosphate (R00190, EC 2.4.2.7). Catalysed by adenine phosphoribosyltransferase: KV203_08990.
Inosine => Hypoxanthine. Inosine + H2O <=> Hypoxanthine + D-Ribose (R01770, EC 3.2.2.1). Catalysed by purine nucleosidase: KV203_10075.
Adenosine <=> AMP. ATP + Adenosine <=> ADP + AMP (R00185, EC 2.7.1.20). Catalysed by adenosine kinase: KV203_06770.
Adenosine => Adenine. Adenosine + H2O <=> Adenine + D-Ribose (R01245, EC 3.2.2.1). Catalysed by purine nucleosidase: KV203_10075.
Adenosine <=> Adenine. Adenosine + Orthophosphate <=> Adenine + alpha-D-Ribose 1-phosphate (R01561, EC 2.4.2.1). Catalysed by purine-nucleoside phosphorylase: KV203_16030; purine-nucleoside/S-methyl-5'-thioadenosine phosphorylase / adenosine deaminase: pgeF.
Xanthine => Xanthosine 5'-phosphate. Xanthosine 5'-phosphate + Diphosphate <=> Xanthine + 5-Phospho-alpha-D-ribose 1-diphosphate (R02142, EC 2.4.2.8). Catalysed by hypoxanthine phosphoribosyltransferase: hpt.
Xanthosine 5'-phosphate => Xanthosine. Xanthosine 5'-phosphate + H2O <=> Xanthosine + Orthophosphate (R02719, EC 3.1.3.5). Catalysed by 5'-nucleotidase: KV203_02070.
Xanthosine => Xanthine. Xanthosine + H2O <=> Xanthine + D-Ribose (R02143, EC 3.2.2.1). Catalysed by purine nucleosidase: KV203_10075.
Xanthosine <=> Xanthine. Xanthosine + Orthophosphate <=> Xanthine + alpha-D-Ribose 1-phosphate (R02297, EC 2.4.2.1). Catalysed by purine-nucleoside phosphorylase: KV203_16030.
Urea => HCO3- + Ammonia. Urea + 2 H2O <=> HCO3- + 2 Ammonia (R13420, EC 3.5.1.5). Catalysed by urease subunit alpha: KV203_11190; urease subunit beta: ureB (KV203_11185); urease subunit gamma: KV203_11180.
ADP => P1,P4-Bis(5'-adenosyl)tetraphosphate. ADP + ATP <=> Orthophosphate + P1,P4-Bis(5'-adenosyl)tetraphosphate (R00126, EC 2.7.7.53). Catalysed by ATP adenylyltransferase: KV203_08900.
ATP => 3',5'-Cyclic AMP. ATP <=> 3',5'-Cyclic AMP + Diphosphate (R00089, EC 4.6.1.1). Catalysed by adenylate cyclase: KV203_14035, KV203_18495.
3',5'-Cyclic AMP => AMP. 3',5'-Cyclic AMP + H2O <=> AMP (R00191, EC 3.1.4.53). Catalysed by 3',5'-cyclic-AMP phosphodiesterase: KV203_12980, KV203_14625.
GMP => IMP. IMP + Ammonia + NADP+ <=> GMP + NADPH + H+ (R01134, EC 1.7.1.7). Catalysed by GMP reductase: KV203_10620.
Guanosine => Guanine. Guanosine + H2O <=> Guanine + D-Ribose (R01677, EC 3.2.2.1). Catalysed by purine nucleosidase: KV203_10075.
Guanine => GMP. GMP + Diphosphate <=> Guanine + 5-Phospho-alpha-D-ribose 1-diphosphate (R01229, EC 2.4.2.8). Catalysed by hypoxanthine phosphoribosyltransferase: hpt.
dGTP => dGMP. dGTP + H2O <=> dGMP + Diphosphate (R01855, EC 3.6.1.-). Catalysed by XTP/dITP diphosphohydrolase: rdgB (KV203_05230).
dGMP <=> Deoxyguanosine. dGMP + H2O <=> Deoxyguanosine + Orthophosphate (R01968, EC 3.1.3.5). Catalysed by 5'-nucleotidase: KV203_02070.
dGMP <=> dGDP. ATP + dGMP <=> ADP + dGDP (R02090, EC 2.7.4.8). Catalysed by guanylate kinase: gmk.
N6-Succino-2-amino-2'-deoxyadenylate => dZMP. N6-Succino-2-amino-2'-deoxyadenylate <=> dZMP + Fumarate (R12851, EC 4.3.2.2). Catalysed by adenylosuccinate lyase: purB.
dZMP => dZDP. dZMP + ATP <=> dZDP + ADP (R12852, EC 2.7.4.8). Catalysed by guanylate kinase: gmk.
dZDP => dZTP. dZDP + ATP <=> dZTP + ADP (R12853, EC 2.7.4.6). Catalysed by nucleoside-diphosphate kinase: ndk.
Deoxyguanosine <=> Guanine. Deoxyguanosine + Orthophosphate <=> Guanine + 2-Deoxy-D-ribose 1-phosphate (R01969, EC 2.4.2.1). Catalysed by purine-nucleoside phosphorylase: KV203_16030.
dGTP => Deoxyguanosine. dGTP + H2O <=> Deoxyguanosine + Triphosphate (R01856, EC 3.1.5.1). Catalysed by dGTPase: KV203_06245.
GTP => Guanosine 3'-diphosphate 5'-triphosphate. ATP + GTP <=> AMP + Guanosine 3'-diphosphate 5'-triphosphate (R00429, EC 2.7.6.5). Catalysed by GTP diphosphokinase / guanosine-3',5'-bis(diphosphate) 3'-diphosphatase: KV203_08995.
Guanosine 3'-diphosphate 5'-triphosphate <=> Guanosine 3',5'-bis(diphosphate). Guanosine 3'-diphosphate 5'-triphosphate + H2O <=> Guanosine 3',5'-bis(diphosphate) + Orthophosphate (R03409, EC 3.6.1.11, 3.6.1.40). Catalysed by exopolyphosphatase / guanosine-5'-triphosphate,3'-diphosphate pyrophosphatase: KV203_02850, KV203_14295.
Guanosine 3',5'-bis(diphosphate) <=> GDP. Guanosine 3',5'-bis(diphosphate) + H2O <=> GDP + Diphosphate (R00336, EC 3.1.7.2). Catalysed by GTP diphosphokinase / guanosine-3',5'-bis(diphosphate) 3'-diphosphatase: KV203_08995.
GTP => 3',5'-Cyclic GMP. GTP <=> 3',5'-Cyclic GMP + Diphosphate (R00434, EC 4.6.1.1). Catalysed by adenylate cyclase: KV203_14035, KV203_18495.
IDP <=> ITP. ATP + IDP <=> ADP + ITP (R00722, EC 2.7.4.6). Catalysed by nucleoside-diphosphate kinase: ndk.
ITP => IMP. ITP + H2O <=> IMP + Diphosphate (R00720, EC 3.6.1.66). Catalysed by XTP/dITP diphosphohydrolase: rdgB.
alpha-D-Ribose 1-phosphate <=> D-Ribose 5-phosphate (R01057, EC 5.4.2.2). Catalysed by phosphoglucomutase: pgm (KV203_18040).
XTP => Xanthosine 5'-phosphate. XTP + H2O <=> Xanthosine 5'-phosphate + Diphosphate (R02720, EC 3.6.1.66). Catalysed by XTP/dITP diphosphohydrolase: rdgB.
dIDP <=> dITP. ATP + dIDP <=> ADP + dITP (R03530, EC 2.7.4.6). Catalysed by nucleoside-diphosphate kinase: ndk.
dITP => 2'-Deoxyinosine 5'-phosphate. dITP + H2O <=> 2'-Deoxyinosine 5'-phosphate + Diphosphate (R03531, EC 3.6.1.66). Catalysed by XTP/dITP diphosphohydrolase: rdgB.
Sulfate => Adenylyl sulfate. ATP + Sulfate <=> Diphosphate + Adenylyl sulfate (R00529, EC 2.7.7.4). Catalysed by bifunctional enzyme CysN/CysC: cysC (KV203_07395); sulfate adenylyltransferase subunit 2: cysD (KV203_07390).
Adenylyl sulfate => 3'-Phosphoadenylyl sulfate. ATP + Adenylyl sulfate <=> ADP + 3'-Phosphoadenylyl sulfate (R00509, EC 2.7.1.25). Catalysed by bifunctional enzyme CysN/CysC: cysC.
Adenylyl sulfate => P1,P4-Bis(5'-adenosyl)tetraphosphate. Adenylyl sulfate + ATP <=> Sulfate + P1,P4-Bis(5'-adenosyl)tetraphosphate (R01618, EC 2.7.7.53). Catalysed by ATP adenylyltransferase: KV203_08900.

[Modules complete in this genome]
De novo purine biosynthesis, PRPP + glutamine => IMP (M00048)
Adenine ribonucleotide biosynthesis, IMP => ADP,ATP (M00049)
Guanine ribonucleotide biosynthesis, IMP => GDP,GTP (M00050)
Deoxyribonucleotide biosynthesis, ADP/GDP/CDP/UDP => dATP/dGTP/dCTP/dUTP (M00053)
PRPP biosynthesis, ribose-5P => PRPP (M00005)
